# Steroid biosynthesis - Pedobacter steynii
KEGG pathway psty00100
Organism: Pedobacter steynii (Prokaryotes > Bacteria > Bacteroidota > Pedobacter)
Derived from the reference map by orthology, which does not show that the pathway is active here.
Class: Metabolism > Lipid metabolism

Reactions:
Delta7-Avenasterol => 5-Dehydroavenasterol. Delta7-Avenasterol + 2 Ferrocytochrome b5 + Oxygen + 2 H+ <=> 5-Dehydroavenasterol + 2 Ferricytochrome b5 + 2 H2O (R07486, EC 1.14.19.20). Catalysed by Delta7-sterol 5-desaturase: BFS30_25505.
Episterol => 5-Dehydroepisterol. Episterol + 2 Ferrocytochrome b5 + Oxygen + 2 H+ <=> 5-Dehydroepisterol + 2 Ferricytochrome b5 + 2 H2O (R07491, EC 1.14.19.20). Catalysed by Delta7-sterol 5-desaturase: BFS30_25505.
Lathosterol => 7-Dehydrocholesterol. Lathosterol + 2 Ferrocytochrome b5 + Oxygen + 2 H+ <=> 7-Dehydrocholesterol + 2 Ferricytochrome b5 + 2 H2O (R07215, EC 1.14.19.20). Catalysed by Delta7-sterol 5-desaturase: BFS30_25505.
Episterol => 5,7,24(28)-Ergostatrienol. Episterol + 2 Ferrocytochrome b5 + Oxygen + 2 H+ <=> 5,7,24(28)-Ergostatrienol + 2 Ferricytochrome b5 + 2 H2O (R07505). Catalysed by Delta7-sterol 5-desaturase: BFS30_25505.
